# Taurine and hypotaurine metabolism - Amygdalobacter nucleatus
KEGG pathway anq00430
Organism: Amygdalobacter nucleatus (Prokaryotes > Bacteria > Clostridia > Amygdalobacter)
Projected from a reference pathway through KEGG orthologs, so not all of it need apply to this organism.
Class: Metabolism > Metabolism of other amino acids

Phosphate acetyltransferase-acetate kinase pathway, acetyl-CoA => acetate (module M00579, complete in this genome)
Step 1: Acetyl-CoA <=> Acetyl phosphate. Acetyl-CoA + Orthophosphate <=> CoA + Acetyl phosphate (R00230, EC 2.3.1.8). Catalysed by phosphate acetyltransferase: pta (PYS63_00485).
Step 2: Acetyl phosphate <=> Acetate. ATP + Acetate <=> ADP + Acetyl phosphate (R00315, EC 2.7.2.1). Catalysed by acetate kinase: PYS63_00490.

Modules complete in this genome
* Phosphate acetyltransferase-acetate kinase pathway, acetyl-CoA => acetate (M00579)
